Carnitine biosynthesis in Trametes coccinea BRFM310

Class: Amine and polyamine biosynthesis. Proteins placed by automatic annotation (unreviewed entries).

Member: trimethyllysine dioxygenase (EC 1.14.11.8). Genes: PYCCODRAFT_1513143 (A0A1Y2IFP0)
  N(6),N(6),N(6)-trimethyl-L-lysine + 2-oxoglutarate + O2 = (3S)-3-hydroxy-N(6),N(6),N(6)-trimethyl-L-lysine + succinate + CO2 [RHEA:14181]
